Organism: Amborella trichopoda
Source: MapMan bin assignment (PLAZA 5.0)

Genes assigned to this bin (4):
ATR0824G001, ATR0068G056, ATR0564G427, ATR0691G216

MapMan bin: Cell wall organisation > pectin > rhamnogalacturonan I > biosynthesis > rhamnosyltransferase
Identifier: 21.3.2.1.1
Parent bin: Cell wall organisation > pectin > rhamnogalacturonan I > biosynthesis
